L-methionine biosynthesis via de novo pathway in Streptococcus pluranimalium

Class: Amino-acid biosynthesis. Proteins placed by automatic annotation (unreviewed entries).

Sub-pathway: L-homoserine from L-aspartate
Step 1 of 3: aspartate kinase (EC 2.7.2.4). Genes: C0J00_01550 (A0A2L0D2P4)
  L-aspartate + ATP = 4-phospho-L-aspartate + ADP [RHEA:23776]
Step 2 of 3: aspartate-semialdehyde dehydrogenase (EC 1.2.1.11). Genes: asd (C0J00_05135, A0A2L0D3W0)
  L-aspartate 4-semialdehyde + phosphate + NADP(+) = 4-phospho-L-aspartate + NADPH + H(+) [RHEA:24284]
Step 3 of 3: homoserine dehydrogenase (EC 1.1.1.3). Genes: C0J00_04290 (A0A2L0D3J0)
  L-homoserine + NADP(+) = L-aspartate 4-semialdehyde + NADPH + H(+) [RHEA:15761]

Sub-pathway: O-acetyl-L-homoserine from L-homoserine
Step 1 of 1: homoserine O-acetyltransferase (EC 2.3.1.31). Genes: metAA (C0J00_05880, A0A2L0D4Z1)
  L-homoserine + acetyl-CoA = O-acetyl-L-homoserine + CoA [RHEA:13701]
